N-acetylmuramate degradation in Devosia chinhatensis

Class: Amino-sugar metabolism. Proteins placed by automatic annotation (unreviewed entries).

Member: N-acetylmuramic acid 6-phosphate etherase (EC 4.2.1.126). Genes: murQ (VE26_00670, A0A0F5FKB3)
  N-acetyl-D-muramate 6-phosphate + H2O = N-acetyl-D-glucosamine 6-phosphate + (R)-lactate [RHEA:26410]
